Carbohydrate-active enzymes of one genome, by CAZy family (locus or protein name [GenBank protein]).
Glycoside Hydrolases (GH) in 12 proteins; GlycosylTransferases (GT) in 31 proteins; Carbohydrate Esterases (CE) in 2 proteins; Carbohydrate-Binding Modules (CBM) in 5 proteins

GH3 (1): ACPEE1_18160 (NagZ) [XRI02650.1]
GH5 (1): ACPEE1_11875 [XRI01476.1]
GH23 (3): ACPEE1_20480 [XRI03093.1]; ACPEE1_05725 [XRI04530.1]; ACPEE1_09975 [XRI05326.1]
GH23+CBM50+CBM50 (1): ACPEE1_16220 [XRI02282.1]
GH24 (3): ACPEE1_08535 [XRI05057.1]; ACPEE1_13630 [XRI01797.1]; ACPEE1_12940 (fragment) [XRI01672.1]
GH102 (1): ACPEE1_21830 [XRI03349.1]
GH103 (2): ACPEE1_06525 [XRI04680.1]; ACPEE1_16775 (MltB) [XRI02385.1]
GT2 (9): ACPEE1_15190 (fragment) [XRI02089.1]; ACPEE1_04465 [XRI04300.1]; ACPEE1_02060 [XRI03872.1]; ACPEE1_00390 [XRI03551.1]; ACPEE1_04460 [XRI04299.1]; ACPEE1_20075 [XRI03012.1]; ACPEE1_01375 [XRI03740.1]; ACPEE1_04535 [XRI04313.1]; ACPEE1_20115 [XRI03020.1]
GT2+GT2 (1): ACPEE1_04450 [XRI04297.1]
GT2+GT4 (1): ACPEE1_04455 [XRI04298.1]
GT4 (4): ACPEE1_22370 [XRI03452.1]; ACPEE1_00325 [XRI03538.1]; ACPEE1_00315 [XRI03536.1]; ACPEE1_10980 [XRI05504.1]
GT19 (1): ACPEE1_10095 (LpxB) [XRI05345.1]
GT20 (1): ACPEE1_15170 [XRI02085.1]
GT28 (1): ACPEE1_05005 (MurG) [XRI04396.1]
GT30 (1): ACPEE1_11585 [XRI01419.1]
GT51 (4): ACPEE1_00835 [XRI05695.1]; ACPEE1_05245 [XRI05568.1]; ACPEE1_05055 [XRI04406.1]; ACPEE1_06515 (PbpC) [XRI04678.1]
GT83 (1): ACPEE1_16935 [XRI02415.1]
GT102+GT103 (1): ACPEE1_04325 [XRI04273.1]
GT104 (1): ACPEE1_16865 (EarP) [XRI02401.1]
GT119 (2): ACPEE1_05000 (FtsW) [XRI04395.1]; ACPEE1_05080 (RodA) [XRI04411.1]
GT121 (1): ACPEE1_02065 [XRI03873.1]
CE4 (1): ACPEE1_07485 (PuuE) [XRI04857.1]
CE11 (1): ACPEE1_05035 (LpxC) [XRI04402.1]
CBM50 (4): ACPEE1_14935 [XRI02040.1]; ACPEE1_21780 [XRI03339.1]; ACPEE1_04330 (LysM) [XRI04274.1]; ACPEE1_07110 [XRI04784.1]

Name of this entry: Comamonas sp. 23.